Oxidative phosphorylation in Polynucleobacter brandtiae

Class: Energy metabolism. Proteins placed by automatic annotation (unreviewed entries).

Member: cytochrome-c oxidase (EC 7.1.1.9). Genes: B0G85_1642 (A0A2M8VJ69), B0G85_1501 (A0A2M8VQE2)
  4 Fe(II)-[cytochrome c] + O2 + 8 H(+)(in) = 4 Fe(III)-[cytochrome c] + 2 H2O + 4 H(+)(out) [RHEA:11436]
Other members. Genes: B0G85_1645 (A0A2M8VJ59)
